# DNA damage response > DNA repair polymerase activities > DNA polymerase theta (TEB)

Organism: Sequoiadendron giganteum
Source: MapMan bin assignment (PLAZA 5.0)

Genes assigned to this bin (2):
- SEGI_15374
- SEGI_21359

Identifier: 14.2.2
Parent bin: DNA damage response > DNA repair polymerase activities
